# Solute transport > channels > mechanosensitive cation channel (MCA)

Organism: Ceratophyllum demersum
Source: MapMan bin assignment (PLAZA 5.0)

Genes assigned to this bin (2):
- CDE02G1899
- CDE05G2536

Identifier: 24.3.6
Parent bin: Solute transport > channels
